Vancomycin resistance - Dehalogenimonas sp. WBC-2
KEGG pathway dew01502
Organism: Dehalogenimonas sp. WBC-2 (Prokaryotes > Bacteria > Chloroflexota > Dehalogenimonas)
Derived from the reference map by orthology, which does not show that the pathway is active here.
Class: Human Diseases > Drug resistance: antimicrobial

Vancomycin (VCM) is a glycopeptide antibiotic agent that inhibits the synthesis of peptidolgycan in the production of bacterial cell walls. It is active in most Gram-positive bacteria and acts by binding to the D-Ala-D-Ala C-terminus of pentapeptide, thus blocking the addition of subunits to the peptidoglycan backbone. The resistance to VCM was first described among enterococci in the late 1980s in Europe. Subsequently, vancomycin-resistant enteococci (VRE) have been observed in many countries. The genes encoding resistance are carried on plasmids that can tranfer themselves from cell to cell and on tranponsons that can jump from plamids to the chromosome. Up to now, at least six resistance operon types are characterized, namely VanA, VanB, VanC, VanD, VanE and VanG. The VanA and VanB operons are detected on plasmids or in the chromosome, whereas the rest are found in the chromosome. In addition, Streptomyces, which is non-pathogenic, non-glycopeptide-producing actinomycete, also shows high-level resistance to VCM. In Streptomyces, novel genes (vanK and vanJ) are characterized with no counterparts found in the resistance clusters of pathogenic bacteria. The expression of vancomycin resistance pathway is induced by the VanS-VanR two component system, and D-Ala-D-Lac or D-Ala-D-Ser dipsipeptides are formed in place of D-Ala-D-Ala dipeptide. Thus, VCM cannot bind to pentadepsipeptide[D-Lac] or pentadepsipeptide[D-Ser]. The D-Ala-D-Lac variation shows high levels of resistance to VCM, especially in VanA type, wheras the D-Ala-D-Ser variation shows low levels of resistance. The modified pepidoglycan can interact with cross-linking enzymes (PBPs), thus cell wall is successfully formed.

Genes:
* DGWBC_0680: dalaninedalanine ligase [K01921; EC 6.3.2.4]
* DGWBC_0681: dalaninedalanine ligase [K01921; EC 6.3.2.4]
